IMP biosynthesis via salvage pathway in Paeniglutamicibacter gangotriensis Lz1y

Class: Purine metabolism. Proteins placed by automatic annotation (unreviewed entries).

Sub-pathway: IMP from hypoxanthine
Step 1 of 1: hypoxanthine phosphoribosyltransferase (EC 2.4.2.8). Genes: hprT (ADIAG_00012, M7MU96)
  IMP + diphosphate = hypoxanthine + 5-phospho-alpha-D-ribose 1-diphosphate [RHEA:17973]
  GMP + diphosphate = guanine + 5-phospho-alpha-D-ribose 1-diphosphate [RHEA:25424]
